Pathway: Protein export - Leishmania enriettii
KEGG pathway lenr03060
Organism: Leishmania enriettii (Eukaryotes > Protists > Euglenozoa > Kinetoplasts)
The steps and any description are KEGG's general ones. This genome's genes are matched to them by orthology.
Class: Genetic Information Processing > Folding, sorting and degradation

## Genes
  CUR178_06900 (94174061): arsenite/tail-anchored protein-transporting ATPase [K01551; EC 7.3.2.7, 7.3.-.-]
  CUR178_06522 (94173699): signal recognition particle subunit SRP19 [K03105]
  CUR178_04916 (94172122): signal recognition particle subunit SRP54 [K03106; EC 3.6.5.4]
  CUR178_01578 (94168857): signal recognition particle subunit SRP68 [K03107]
  CUR178_06445 (94173625): signal recognition particle subunit SRP72 [K03108]
  CUR178_05202 (94172406): protein transport protein SEC61 subunit gamma and related proteins [K07342]
  CUR178_04483 (94171701): endoplasmic reticulum chaperone BiP [K09490; EC 5.6.1.10]
  CUR178_01248 (94168532): translocation protein SEC63 [K09540]
  CUR178_06936 (94174097): protein transport protein SEC61 subunit alpha [K10956]
  CUR178_02038 (94169311): signal recognition particle receptor subunit beta [K12272]
  CUR178_08075 (94175219): signal peptidase I [K13280; EC 3.4.21.89]
  CUR178_00383 (94167678): signal recognition particle receptor subunit alpha [K13431]
  CUR178_03181 (94170427): small glutamine-rich tetratricopeptide repeat-containing protein alpha [K16365]
  CUR178_08475 (94175612): SRP-independent targeting protein 2 [K27164]
